One subsystem of EMBL GEMs Alloactinosynnema album CPCC 201030, a genome-scale metabolic model of Alloactinosynnema album CPCC 201030: 24 reactions and 23 genes.
The model file names no subsystems; reactions are grouped by the subsystem or pathway that their identifiers have in BiGG, VMH, KEGG or MetaCyc, so a group may be only a fragment of its pathway.

reaction | equation | compartment | EC | gene rule | PMID
D-alanine-D-alanine dipeptidase | D-Alanyl-D-alanine + H2O => 2 D-Alanine | cytosol | 3.4.13.22 | WP_091368735.1 or WP_091384043.1 | -
Murein D,D-endopeptidase (murein4px4p) (periplasm) | H2O + Two disacharide linked murein units, tetrapeptide corsslinked tetrapeptide (A2pm->D-ala) (middle of chain) => Two linked disacharide tetrapeptide murein units (uncrosslinked, middle of chain) | periplasm | - | WP_091379914.1 | -
Murein lytic transglycosylase (murein4p4p) (periplasm) | Two linked disacharide tetrapeptide murein units (uncrosslinked, middle of chain) => 2 N-Acetyl-D-glucosamine(anhydrous)N-Acetylmuramyl-tetrapeptide | periplasm | - | - | -
N-Acetyl-D-glucosamine(anhydrous)N-Acetylmuramyl-tetrapeptide amidase (periplasm) | N-Acetyl-D-glucosamine(anhydrous)N-Acetylmuramyl-tetrapeptide + H2O => L-alanine-D-glutamate-meso-2,6-diaminoheptanedioate-D-alanine + N-Acetyl-D-glucosamine(anhydrous)N-Acetylmuramic acid | periplasm | - | WP_091381366.1 | -
Tetrapeptide (LalaDgluMdapDala) transport via ABC system (periplasm) | ATP [cytosol] + H2O [cytosol] + L-alanine-D-glutamate-meso-2,6-diaminoheptanedioate-D-alanine [periplasm] => L-alanine-D-glutamate-meso-2,6-diaminoheptanedioate-D-alanine [cytosol] + ADP [cytosol] + H+ [cytosol] + Phosphate [cytosol] | several | - | (WP_091378432.1 and WP_091378441.1 and WP_091378683.1 and WP_091378692.1 and WP_091380229.1) or (WP_091378441.1 and WP_091378683.1 and WP_091378686.1 and WP_091378692.1 and WP_091380233.1) or (WP_091378441.1 and WP_091378683.1 and WP_091378692.1 and WP_091380229.1 and WP_091380233.1) | -
Tetrapeptide L,D-carboxypeptidase | L-alanine-D-glutamate-meso-2,6-diaminoheptanedioate-D-alanine + H2O => L-alanine-D-glutamate-meso-2,6-diaminoheptanedioate + D-Alanine | cytosol | - | WP_091368984.1 | -
UDP-N-acetylmuramate:L-alanyl-gamma-D-glutamyl-meso-diaminopimelate ligase | L-alanine-D-glutamate-meso-2,6-diaminoheptanedioate + ATP + UDP-N-acetylmuramate => ADP + H+ + Phosphate + UDP-N-acetylmuramoyl-L-alanyl-D-gamma-glutamyl-meso-2,6-diaminopimelate | cytosol | - | - | -
GlcNAc-anhMurNAc tetrapeptide transport in via proton symport (periplasm) | N-Acetyl-D-glucosamine(anhydrous)N-Acetylmuramyl-tetrapeptide [periplasm] + H+ [periplasm] => N-Acetyl-D-glucosamine(anhydrous)N-Acetylmuramyl-tetrapeptide [cytosol] + H+ [cytosol] | several | - | - | -
N-Acetyl-D-glucosamine(anhydrous)N-Acetylmuramyl-tetrapeptide amidase | N-Acetyl-D-glucosamine(anhydrous)N-Acetylmuramyl-tetrapeptide + H2O => L-alanine-D-glutamate-meso-2,6-diaminoheptanedioate-D-alanine + N-Acetyl-D-glucosamine(anhydrous)N-Acetylmuramic acid | cytosol | - | WP_091381366.1 | -
N-Acetyl-D-glucosamine(anhydrous)N-Acetylmuramyl beta -1,4-N-acetylglucosaminidase | N-Acetyl-D-glucosamine(anhydrous)N-Acetylmuramic acid + H2O => N-Acetyl-D-glucosamine + 1,6-anhydrous-N-Acetylmuramate | cytosol | - | WP_091370059.1 or WP_091377399.1 or WP_091380038.1 or WP_091383090.1 | -
N-acetylglucosamine kinase | N-Acetyl-D-glucosamine + ATP => N-Acetyl-D-glucosamine 6-phosphate + ADP + H+ | cytosol | 2.7.1.59 | - | -
1,6-anhydrous-N-Acetylmuramate kinase | 1,6-anhydrous-N-Acetylmuramate + ATP + H2O => N-acetylmuramate 6-phosphate + ADP + H+ | cytosol | - | WP_091370923.1 | -
N-Acetyl-D-glucosamine(anhydrous)N-Acetylmuramyl-tetrapeptide L,D-carboxypeptidase | N-Acetyl-D-glucosamine(anhydrous)N-Acetylmuramyl-tetrapeptide + H2O => D-Alanine + N-Acetyl-D-glucosamine(anhydrous)N-Acetylmuramyl-tripeptide | cytosol | - | WP_091368984.1 | -
N-Acetyl-D-glucosamine(anhydrous)N-Acetylmuramyl-tripeptide amidase | N-Acetyl-D-glucosamine(anhydrous)N-Acetylmuramyl-tripeptide + H2O => L-alanine-D-glutamate-meso-2,6-diaminoheptanedioate + N-Acetyl-D-glucosamine(anhydrous)N-Acetylmuramic acid | cytosol | - | WP_091381366.1 | -
N-Acetyl-D-glucosamine(anhydrous)N-Acetylmuramyl-tripeptide beta -1,4-N-acetylglucosaminidase | N-Acetyl-D-glucosamine(anhydrous)N-Acetylmuramyl-tripeptide + H2O => N-Acetyl-D-glucosamine + 1,6-anhydrous-N-Acetylmuramyl-tripeptide | cytosol | - | WP_091370059.1 or WP_091377399.1 or WP_091380038.1 or WP_091383090.1 | -
Anhydrous-N-Acetylmuramyl-tripeptide amidase | 1,6-anhydrous-N-Acetylmuramyl-tripeptide + H2O => L-alanine-D-glutamate-meso-2,6-diaminoheptanedioate + 1,6-anhydrous-N-Acetylmuramate | cytosol | - | WP_091381366.1 | -
N-Acetyl-D-glucosamine(anhydrous)N-Acetylmuramyl-tetrapeptide beta -1,4-N-acetylglucosaminidase | N-Acetyl-D-glucosamine(anhydrous)N-Acetylmuramyl-tetrapeptide + H2O => N-Acetyl-D-glucosamine + 1,6-anhydrous-N-Acetylmuramyl-tetrapeptide | cytosol | - | WP_091370059.1 or WP_091377399.1 or WP_091380038.1 or WP_091383090.1 | -
Anhydrous-N-Acetylmuramyl-tetrapeptide amidase | 1,6-anhydrous-N-Acetylmuramyl-tetrapeptide + H2O => L-alanine-D-glutamate-meso-2,6-diaminoheptanedioate-D-alanine + 1,6-anhydrous-N-Acetylmuramate | cytosol | - | WP_091381366.1 | -
Anhydrous-N-Acetylmuramyl-tetrapeptide L,D-carboxypeptidase | 1,6-anhydrous-N-Acetylmuramyl-tetrapeptide + H2O => D-Alanine + 1,6-anhydrous-N-Acetylmuramyl-tripeptide | cytosol | - | WP_091368984.1 | -
Murein D,D-endopeptidase (murein5px4p) (periplasm) | H2O + Two disacharide linked murein units, pentapeptide crosslinked tetrapeptide (A2pm->D-ala) (middle of chain) => Two linked disacharide pentapeptide and tetrapeptide murein units (uncrosslinked, middle of chain) | periplasm | - | WP_091379914.1 | -
Murein L,D-endopeptidase (murein5px3p) (periplasm) | H2O + Two disacharide linked murein units, pentapeptide corsslinked tripeptide (A2pm->A2pm) (middle of chain) => Two linked disacharide pentapeptide and tripeptide murein units (uncrosslinked, middle of chain) | periplasm | - | WP_091379836.1 or WP_091383377.1 or WP_091383378.1 or WP_091383645.1 or WP_091384196.1 | -
Murein lytic transglycosylase (murein4p3p) (periplasm) | Two linked disacharide tetrapeptide and tripeptide murein units (uncrosslinked, middle of chain) => N-Acetyl-D-glucosamine(anhydrous)N-Acetylmuramyl-tripeptide + N-Acetyl-D-glucosamine(anhydrous)N-Acetylmuramyl-tetrapeptide | periplasm | - | - | -
N-Acetyl-D-glucosamine(anhydrous)N-Acetylmuramyl-tripeptide amidase (periplasm) | N-Acetyl-D-glucosamine(anhydrous)N-Acetylmuramyl-tripeptide + H2O => L-alanine-D-glutamate-meso-2,6-diaminoheptanedioate + N-Acetyl-D-glucosamine(anhydrous)N-Acetylmuramic acid | periplasm | - | WP_091381366.1 | -
Tripeptide (LalaDgluMdap) transport via ABC system (periplasm) | ATP [cytosol] + H2O [cytosol] + L-alanine-D-glutamate-meso-2,6-diaminoheptanedioate [periplasm] => L-alanine-D-glutamate-meso-2,6-diaminoheptanedioate [cytosol] + ADP [cytosol] + H+ [cytosol] + Phosphate [cytosol] | several | - | (WP_091373063.1 and WP_091378432.1 and WP_091378683.1 and WP_091378692.1 and WP_091380229.1) or (WP_091373063.1 and WP_091378683.1 and WP_091378686.1 and WP_091378692.1 and WP_091380233.1) or (WP_091373063.1 and WP_091378683.1 and WP_091378692.1 and WP_091380229.1 and WP_091380233.1) | -

Subsystem: Murein Recycling